Ubiquinone and other terpenoid-quinone biosynthesis - Breviolum minutum Mf 1.05b.01 (Symbiodinium minutum Mf 1.05b.01)
KEGG pathway smin00130
Organism: Breviolum minutum Mf 1.05b.01 (Symbiodinium minutum Mf 1.05b.01) (Eukaryotes > Eukaryota > Sar > Alveolata)
Projected from a reference pathway through KEGG orthologs, so not all of it need apply to this organism.
Class: Metabolism > Metabolism of cofactors and vitamins

[Reactions]
Phytyl diphosphate + Homogentisate => 2-Methyl-6-phytylquinol. Phytyl diphosphate + Homogentisate <=> 2-Methyl-6-phytylquinol + Diphosphate + CO2 (R07500, EC 2.5.1.115). Catalysed by homogentisate phytyltransferase / homogentisate geranylgeranyltransferase: symbB.v1.2.025201.t1 (v1.2.025201.t1).
Geranylgeranyl diphosphate + Homogentisate => 6-Geranylgeranyl-2-methylbenzene-1,4-diol. Geranylgeranyl diphosphate + Homogentisate <=> Diphosphate + 6-Geranylgeranyl-2-methylbenzene-1,4-diol + CO2 (R10708, EC 2.5.1.116). Catalysed by homogentisate phytyltransferase / homogentisate geranylgeranyltransferase: symbB.v1.2.025201.t1.
5-Methoxy-2-methyl-3-(all-trans-polyprenyl)benzene-1,4-diol => 3-Demethylubiquinol. 5-Methoxy-2-methyl-3-(all-trans-polyprenyl)benzene-1,4-diol + Reduced acceptor + Oxygen <=> 3-Demethylubiquinol + Acceptor + H2O (R12067, EC 1.14.99.60). Catalysed by 3-demethoxyubiquinol 3-hydroxylase: symbB.v1.2.018459.t1 (v1.2.018459.t1).
Homogentisate + all-trans-Nonaprenyl diphosphate => 2-Methyl-6-solanyl-1,4-benzoquinol. Homogentisate + all-trans-Nonaprenyl diphosphate <=> 2-Methyl-6-solanyl-1,4-benzoquinol + Diphosphate + CO2 (R08782, EC 2.5.1.117). Catalysed by homogentisate solanesyltransferase: symbB.v1.2.009000.t1 (v1.2.009000.t1), symbB.v1.2.009000.t2 (v1.2.009000.t2), symbB.v1.2.009000.t3 (v1.2.009000.t3).
Links 2-Polyprenyl-3-methyl-6-methoxy-1,4-benzoquinone and 2-Polyprenyl-3-methyl-5-hydroxy-6-methoxy-1,4-benzoquinone. 2-Polyprenyl-3-methyl-6-methoxy-1,4-benzoquinone + Reduced acceptor + Oxygen <=> 2-Polyprenyl-3-methyl-5-hydroxy-6-methoxy-1,4-benzoquinone + Acceptor + H2O (R08775, EC 1.14.13.-). Catalysed by 3-demethoxyubiquinol 3-hydroxylase: symbB.v1.2.018459.t1.
L-Tyrosine => 3-(4-Hydroxyphenyl)pyruvate. L-Tyrosine + 2-Oxoglutarate <=> 3-(4-Hydroxyphenyl)pyruvate + L-Glutamate (R00734, EC 2.6.1.5, 2.6.1.57). Catalysed by tyrosine aminotransferase: symbB.v1.2.017044.t1 (v1.2.017044.t1); aromatic amino acid aminotransferase I / 2-aminoadipate transaminase: symbB.v1.2.016220.t1 (v1.2.016220.t1).
